# Styrene degradation - Dietzia sp. JS16-p6b
KEGG pathway diz00643
Organism: Dietzia sp. JS16-p6b (Prokaryotes > Bacteria > Actinomycetota > Dietzia)
Derived from the reference map by orthology, which does not show that the pathway is active here.
Class: Metabolism > Xenobiotics biodegradation and metabolism

[Reactions]
- Acrylamide => Acrylic acid. Acrylic acid + Ammonia <=> Acrylamide + H2O (R05551, EC 3.5.1.4). Catalysed by amidase: CT688_11420, CT688_02780, CT688_13385, CT688_07745.
- Phenylacetaldehyde => Phenylacetic acid. Phenylacetaldehyde + NAD+ + H2O <=> Phenylacetic acid + NADH + H+ (R02536, EC 1.2.1.39). Catalysed by phenylacetaldehyde dehydrogenase: CT688_07010, CT688_12590.
- 2-Phenylacetamide => Phenylacetic acid. 2-Phenylacetamide + H2O <=> Phenylacetic acid + Ammonia (R02540, EC 3.5.1.4). Catalysed by amidase: CT688_11420, CT688_02780, CT688_13385, CT688_07745.
